DTDP-L-rhamnose biosynthesis in Liquorilactobacillus hordei DSM 19519

Class: Carbohydrate biosynthesis. Proteins placed by automatic annotation (unreviewed entries).

Member: dTDP-4-dehydrorhamnose 3,5-epimerase (EC 5.1.3.13). Genes: FC92_GL000212 (A0A0R1MGQ4)
  dTDP-4-dehydro-6-deoxy-alpha-D-glucose = dTDP-4-dehydro-beta-L-rhamnose [RHEA:16969]
Other members. Genes: FC92_GL000214 (A0A0R1MTV5)
